PPAR signaling pathway - Grus americana (Whooping crane)
KEGG pathway game03320
Organism: Grus americana (Whooping crane) (Eukaryotes > Animals > Birds > other Neoaves)
The steps and any description are KEGG's general ones. This genome's genes are matched to them by orthology.
Only part of this genome's gene assignments is listed here.
Class: Organismal Systems > Endocrine system

Interactions and regulation (reference wiring, genes placed by orthology)
- Key: -> activation, -| inhibition, => induced expression, =| repressed expression, --- binding, -+- dissociation, ..> indirect effect, -/- lost interaction, ... state change.
- Leukotriene B4/8(S)-HETE -> PPARA (phosphorylation)
- 9-cis-Retinoic acid -> RXRA/RXRG (phosphorylation)
- the complex of PPARA + RXRA/RXRG => HMGCS1/HMGCS2; APOA1; PLTP; SCD5/SCD; 129206579 [FADS2]; 129203714 [CYP7A1]; 129202904 [CYP8B1]; NR1H3; DBI; SLC27A1/SLC27A4; LPL; ACSL1 group (ACSL1, ACSL5, ACSL3, ACSL4, ACSL6, ACSBG2, ACSBG1); EHHADH; ACAA1; SCP2; ACOX3/ACOX1/ACOX2; CPT1B/129206825 [CPT1A]; CPT2; ACADM/129197047 [ACADM]
- RXRA/RXRG => CPT1B/129206825 [CPT1A]; ACADL; LPL; ACOX3/ACOX1/ACOX2; ILK; PDPK1; UBC/UBB
- 9(S)-HODE/13(S)-HODE -> PPARG (phosphorylation)
- the complex of PPARG + RXRA/RXRG => SCD5/SCD; NR1H3; 129208218 [CYP27A1]; SLC27A1/SLC27A4; CD36; LPL; ACSL1 group; CPT1B/129206825 [CPT1A]; ADIPOQ; SORBS1; 129200376 [MMP1]; PCK1; 129199382 [AQP7]; GK

Genes
- ACOX3 (129205690): acyl-CoA oxidase [K00232; EC 1.3.3.6]
- ACOX1 (129214482): acyl-CoA oxidase [K00232; EC 1.3.3.6]
- 129197047: acyl-CoA dehydrogenase [K00249; EC 1.3.8.7]
- ACADM (129209503): acyl-CoA dehydrogenase [K00249; EC 1.3.8.7]
- ACADL (129207977): long-chain-acyl-CoA dehydrogenase [K00255; EC 1.3.8.8]
- 129208218: cholestanetriol 26-monooxygenase [K00488; EC 1.14.15.15]
- 129203714: cholesterol 7alpha-monooxygenase [K00489; EC 1.14.14.23]
- SCD5 (129205683): stearoyl-CoA desaturase (Delta-9 desaturase) [K00507; EC 1.14.19.1]
- SCD (129209071): stearoyl-CoA desaturase (Delta-9 desaturase) [K00507; EC 1.14.19.1]
- GK (129199267): glycerol kinase [K00864; EC 2.7.1.30]
- LPL (129199293): lipoprotein lipase [K01059; EC 3.1.1.34]
- 129200376: matrix metalloproteinase-1 (interstitial collagenase) [K01388; EC 3.4.24.7]
- PCK1 (129214435): phosphoenolpyruvate carboxykinase (GTP) [K01596; EC 4.1.1.32]
- HMGCS1 (129199099): hydroxymethylglutaryl-CoA synthase [K01641; EC 2.3.3.10]
- HMGCS2 (129209245): hydroxymethylglutaryl-CoA synthase [K01641; EC 2.3.3.10]
- ACSL1 (129205661): long-chain-fatty-acid---CoA ligase [K01897; EC 6.2.1.3]
- ACSL5 (129208847): long-chain-fatty-acid---CoA ligase [K01897; EC 6.2.1.3]
- ACSL3 (129209958): long-chain-fatty-acid---CoA ligase [K01897; EC 6.2.1.3]
- ACSL4 (129212019): long-chain-fatty-acid---CoA ligase [K01897; EC 6.2.1.3]
- ACSL6 (129212742): long-chain-fatty-acid---CoA ligase [K01897; EC 6.2.1.3]
- SORBS1 (129208517): sorbin and SH3 domain containing protein 1 [K06086]
- CD36 (129201407): CD36 antigen [K06259]
- ILK (129201926): integrin-linked kinase [K06272; EC 2.7.11.1]
- PDPK1 (129213160): 3-phosphoinositide dependent protein kinase-1 [K06276; EC 2.7.11.1]
- PPARA (129214371): peroxisome proliferator-activated receptor alpha [K07294]
- ADIPOQ (129210290): adiponectin [K07296]
- 129202904: sterol 12-alpha-hydroxylase [K07431; EC 1.14.14.139]
- ACAA1 (129202702): acetyl-CoA acyltransferase 1 [K07513; EC 2.3.1.16]
- EHHADH (129209875): enoyl-CoA hydratase / 3-hydroxyacyl-CoA dehydrogenase / 3,2-trans-enoyl-CoA isomerase [K07514; EC 4.2.1.17, 1.1.1.35, 5.3.3.8]
- RXRA (129215505): retinoid X receptor alpha [K08524]
- RXRG (129209646): retinoid X receptor gamma [K08526]
- PPARG (129211430): peroxisome proliferator-activated receptor gamma [K08530]
- NR1H3 (129207163): liver X receptor alpha [K08536]
- SLC27A1 (129198606): solute carrier family 27 (fatty acid transporter), member 1/4 [K08745; EC 6.2.1.-]
- SLC27A4 (129215561): solute carrier family 27 (fatty acid transporter), member 1/4 [K08745; EC 6.2.1.-]
- SLC27A5 (129198852): solute carrier family 27 (fatty acid transporter), member 2 [K08746; EC 6.2.1.-, 6.2.1.3]
- SLC27A2 (129210552): solute carrier family 27 (fatty acid transporter), member 2 [K08746; EC 6.2.1.-, 6.2.1.3]
- FABP2 (129205619): fatty acid-binding protein 2, intestinal [K08751]
- APOA1 (129196137): apolipoprotein A-I [K08757]
- PLTP (129214447): phospholipid transfer protein [K08761]
- DBI (129207769): diazepam-binding inhibitor (GABA receptor modulator, acyl-CoA-binding protein) [K08762]
- SCP2 (129209202): sterol carrier protein 2 [K08764; EC 2.3.1.176]
- 129206825: carnitine O-palmitoyltransferase 1, liver isoform [K08765; EC 2.3.1.21]
- CPT2 (129209727): carnitine O-palmitoyltransferase 2 [K08766; EC 2.3.1.21]
- UBC (129213562): ubiquitin B/C [K08770]
- UBB (129215164): ubiquitin B/C [K08770]
- 129199382: aquaporin-7 [K08771]
- ACOX2 (129211313): 3alpha,7alpha,12alpha-trihydroxy-5beta-cholestanoyl-CoA 24-hydroxylase [K10214; EC 1.17.99.3]
- 129206579: acyl-CoA 6-desaturase (Delta-6 desaturase) [K10226; EC 1.14.19.3]
- ACSBG2 (129197277): long-chain-fatty-acid---CoA ligase [K15013; EC 6.2.1.3]
- ACSBG1 (129210506): long-chain-fatty-acid---CoA ligase [K15013; EC 6.2.1.3]
- CPT1B (129208146): carnitine O-palmitoyltransferase 1, muscle isoform [K19523; EC 2.3.1.21]
